Pathway: Thiamine metabolism - Pyrofollis japonicus
KEGG pathway pare00730
Organism: Pyrofollis japonicus (Prokaryotes > Archaea > Thermoproteota > Pyrofollis)
The steps and any description are KEGG's general ones. This genome's genes are matched to them by orthology.
Class: Metabolism > Metabolism of cofactors and vitamins

Reactions
Adenylyl-[sulfur-carrier protein] => Thiocarboxy-[sulfur-carrier protein]. [Enzyme]-S-sulfanylcysteine + Adenylyl-[sulfur-carrier protein] + Reduced acceptor <=> AMP + Thiocarboxy-[sulfur-carrier protein] + [Enzyme]-cysteine + Acceptor (R07461, EC 2.8.1.4). Catalysed by tRNA uracil 4-sulfurtransferase: thiI (PYJP_18410).
Thiamin monophosphate => Thiamin diphosphate. ATP + Thiamin monophosphate <=> ADP + Thiamin diphosphate (R00617, EC 2.7.4.16). Catalysed by thiamine-monophosphate kinase: PYJP_05270.
Thiamin diphosphate => Thiamin monophosphate. Thiamin diphosphate + H2O <=> Thiamin monophosphate + Orthophosphate (R00615, EC 3.6.1.15). Catalysed by nucleoside-triphosphatase: PYJP_03820.
Thiamin diphosphate => Thiamin triphosphate. Thiamin diphosphate + ADP <=> Thiamin triphosphate + AMP (R11319, EC 2.7.4.3). Catalysed by adenylate kinase: PYJP_08640.
